Organism: Paracoccus aminophilus JCM 7686. Proteins placed by automatic annotation (unreviewed entries).

Member: glycerol-3-phosphate dehydrogenase [NAD(P)(+)] (EC 1.1.1.94); glycerol-3-phosphate dehydrogenase (NAD(+)) (EC 1.1.1.8). Genes: gpsA (JCM7686_0541, S5XW86)
  sn-glycerol 3-phosphate + NAD(+) = dihydroxyacetone phosphate + NADH + H(+) [RHEA:11092]
  sn-glycerol 3-phosphate + NADP(+) = dihydroxyacetone phosphate + NADPH + H(+) [RHEA:11096]

Pathway: glycerophospholipid metabolism (membrane lipid metabolism) in Paracoccus aminophilus JCM 7686.
